Xenobiotics metabolism in Burkholderia cenocepacia MC0 3
Subsystem of AGORA2 Burkholderia cenocepacia MC0 3, a genome-scale metabolic model of Burkholderia cenocepacia MC0 3, version 2.01. It holds 91 reactions and 119 genes.

- 2 Atrazine + O2 ⇌ 2 Acetone + 2 Deisopropylatrazine in the cytosol. Atrazine: acetone transferase, encoded by BLS50_RS03855 or BLS50_RS02575 or WP_012336713.1.
- 2 Deethylatrazine + O2 ⇌ 2 Acetone + 2 Deisopropyldeethylatrazine in the cytosol. Deethylatrazine monooxygenase, encoded by WP_012336713.1 or BLS50_RS02575 or BLS50_RS03855.
- 2 Deisopropylatrazine + O2 ⇌ 2 Acetaldehyde + 2 Deisopropyldeethylatrazine in the cytosol. Deisopropylatrazine monooxygenase, encoded by BLS50_RS02575 or BLS50_RS03855 or WP_012336713.1.
- 2 Atrazine + O2 ⇌ 2 Acetaldehyde + 2 Deethylatrazine in the cytosol. Atrazine: Deethylatrazine methyltransferase, encoded by WP_012336713.1 or BLS50_RS02575 or BLS50_RS03855.
- Acetylbenzene + CO2 ⇌ Benzoyl acetate + H+ in the cytosol. Acetophenone: carbon-dioxide ligase, encoded by WP_006480548.1.
- Aldophosphamide + H+ + NADH ⇌ Alcophosphamide + NAD+ in the cytosol. alcophosphamide:NAD+ oxidoreductase, encoded by WP_011547847.1 or WP_012339796.1 or WP_012339312.1 or BCENMC03_RS17795 or WP_012339328.1 or WP_006476393.1 or BCENMC03_RS29365 or WP_012340016.1 or BCENMC03_RS20095 or WP_012336665.1 or WP_012338808.1 or WP_012338281.1 or BCENMC03_RS15795 or WP_011546997.1 or WP_012337414.1 or WP_012338451.1 or BCENMC03_RS20610 or WP_011546140.1 or WP_012337334.1 or BCENMC03_RS34350 or BCENMC03_RS34695.
- 1,4-Benzenedicarboxylic acid + H+ + NADH + O2 → (3S,4R)-3,4-Dihydroxycyclohexa-1,5-diene-1,4-dicarboxylate + NAD+ in the cytosol. benzene-1,4-dicarboxylate, NADH:oxygen oxidoreductase, encoded by WP_012327934.1.
- N(alpha)-Benzyloxycarbonyl-L-leucine + H2O + H+ ⇌ Hydroxymethylbenzene|Phenylcarbinol|Phenylmethanol|Benzenemethanol|alpha-Hydroxytoluene|Benzyl alcohol + CO2 + L-leucine in the cytosol. N(alpha)-Benzyloxycarbonyl-L-leucine urethanehydrolase, encoded by WP_012328846.1 or BCENMC03_RS11055.
- Hydroxymethylbenzene|Phenylcarbinol|Phenylmethanol|Benzenemethanol|alpha-Hydroxytoluene|Benzyl alcohol + Oxidized ferredoxin + H2O ⇌ Reduced ferredoxin + O2 + Toluene in the cytosol. toluene, ferredoxin:oxygen oxidoreductase, encoded by BLS50_RS03855 or BLS50_RS02575 or WP_012336713.1.
- H2O + NAD+ + o-Formylbenzoic acid ⇌ 2 H+ + NADH + Phthalate in the cytosol. 2-carboxybenzaldehyde dehydrogenase, encoded by asd or BCENMC03_RS18085.
- 2-Hydroxy-6-oxo-6-(2-carboxyphenyl)-hexa-2,4-dienoate + H2O ⇌ H+ + 2-Oxopent-4-enoate + Phthalate in the cytosol. 2-Hydroxy-6-oxo-6-(2-carboxyphenyl)-hexa-2,4-dienoate hydrolase, encoded by BCENMC03_RS08345 or BCENMC03_RS08250.
- 2-Hydroxy-6-oxo-(2-aminophenyl)-hexa-2,4-dienoate + H2O ⇌ anthranilate + H+ + 2-Oxopent-4-enoate in the cytosol. 2-Hydroxy-6-oxo-(2-aminophenyl)-hexa-2,4-dienoate benzoylhydrolase, encoded by BCENMC03_RS08250 or BCENMC03_RS08345.
- 2-Hydroxy-6-oxo-octa-2,4-dienoate + H2O ⇌ H+ + 2-Oxopent-4-enoate + Propionate in the cytosol. 2-Hydroxy-6-oxo-octa-2,4-dienoate acylhydrolase, encoded by BCENMC03_RS08345 or BCENMC03_RS08250.
- H+ + 2,3,5-Trichloro-cis,cis-muconate ⇌ Hydrochloric Acid + 2,5-Dichloro-carboxymethylenebut-2-en-4-olide in the cytosol. 2-chloro-2,5-dihydro-5-oxofuran-2-acetate lyase, encoded by WP_012336997.1.
- 3-Chloro-cis,cis-muconate + H+ ⇌ Hydrochloric Acid + 4-Carboxymethylenebut-2-en-4-olide in the cytosol. 3-Chloro-cis,cis-muconate cycloisomerisation, encoded by WP_012336997.1.
- Hydrochloric Acid + trans-2-Chlorodienelactone ⇌ 2,5-Dichloro-cis,cis-muconate + H+ in the cytosol. 2,5-Dichloro-cis,cis-muconate synthase, encoded by WP_012336997.1.
- Dichloromethane + H2O ⇌ 2 Hydrochloric Acid + formaldehyde in the cytosol. Dichloromethane chloride-lyase (chloride-hydrolysing), encoded by WP_012327596.1 or BCENMC03_RS00525 or BLS50_RS26340 or BCENMC03_RS02560 or WP_012327834.1.
- formaldehyde + Mycothiol + NAD+ ⇌ H+ + NADH + S-Formylmycothiol in the cytosol. formaldehyde:NAD+ oxidoreductase (mycothiol-formylating), encoded by BCENMC03_RS18085 or asd.
- Cycloeucalenol ⇌ Obtusifoliol in the cytosol. Cycloeucalenol lyase (cyclopropane-decyclizing), encoded by BCENMC03_RS04100 or WP_012339274.1 or BCENMC03_RS24110 or WP_012328007.1.
- Cyclohexylamine + H2O + O2 → Cyclohexanone + Hydrogen peroxide + Ammonium in the cytosol. Cyclohexylamine:oxygen oxidoreductase (deaminating), encoded by WP_011546008.1 or BCENMC03_RS12830.
- Acetyl-CoA + Chloramphenicol ⇌ Chloramphenicol 3-acetate + CoA in the cytosol. Acetyl-CoA:chloramphenicol O3-acetyltransferase, encoded by BCENMC03_RS15770 or metX.
- Cyanohydrin ⇌ hydrogen cyanide + Ketone in the cytosol. Cyanohydrin benzaldehyde-lyase, encoded by eda.
- Cyclohexane + H+ + NADH + O2 → Cyclohexanol + H2O + NAD+ in the cytosol. Cyclohexane Reductase (NADH), encoded by BLS50_RS03855 or BLS50_RS02575 or WP_012336713.1.
- H2O + 2,5-Pyrroledione ⇌ H+ + Maleamate in the cytosol. cyclic-imide amidohydrolase (decyclicizing), encoded by BCENMC03_RS31100 or WP_012337198.1 or BCENMC03_RS33600 or WP_012336750.1.
- cis-2-Chlorodienelactone ⇌ trans-2-Chlorodienelactone in the cytosol. cis-2-Chloro-4-carboxymethylenebut-2-en-1,4-olide cis-trans-isomerase, encoded by BCENMC03_RS14295 or BCENMC03_RS17060 or WP_011546253.1 or WP_012338326.1.
- H+ + NADPH + O2 + Parachlorophenol → 4-Chlorocatechol + H2O + NADP+ in the cytosol. 4-chlorophenol,NADPH:oxygen oxidoreductase (6-hydroxylating), encoded by BCENMC03_RS19795 or BCENMC03_RS28160.
- cis-3-Chloro-2-propene-1-ol + NAD+ ⇌ cis-3-Chloroallyl aldehyde + H+ + NADH in the cytosol. cis-3-Chloro-2-propene-1-ol:NAD+ oxidoreductase, encoded by BCENMC03_RS20095 or WP_012340016.1 or WP_012338281.1 or WP_012336665.1 or WP_012338808.1 or BCENMC03_RS15795 or WP_011546140.1 or WP_012338451.1 or BCENMC03_RS20610 or WP_012337414.1 or WP_011546997.1 or BCENMC03_RS34350 or BCENMC03_RS34695 or WP_012337334.1 or WP_011547847.1 or WP_012339312.1 or WP_012339796.1 or WP_006476393.1 or BCENMC03_RS17795 or WP_012339328.1 or BCENMC03_RS29365.
- Citalopram aldehyde + H2O + O2 → Citalopram propionic acid + Hydrogen peroxide + H+ in the cytosol. citalopram aldehyde:oxygen oxidoreductase, encoded by WP_012339699.1 or WP_012339953.1 or WP_011549038.1.
- Cephalosporin C + H2O ⇌ Acetate + Deacetylcephalosporin C + H+ in the cytosol. Cephalosporin-C acetylhdrolase, encoded by WP_012327713.1 or WP_012336879.1 or WP_011548153.1 or WP_012337170.1.
- 2,2-Dialkylglycine + 2 H+ + Pyruvate ⇌ L-alanine + CO2 + Dialkyl ketone in the cytosol. 2,2-Dialkylglycine carboxylyase(amino-transferring), encoded by WP_012339015.1.
- 3,4-Dichloroaniline + Malonyl-CoA ⇌ N-(3,4-Dichlorophenyl)-malonamate + CoA in the cytosol. Malonyl-CoA:3,4-dichloroaniline N-malonyltransferase, encoded by WP_011547443.1.
- 2,4-Dichlorophenol + H+ + NADPH + O2 → 3,5-Dichlorocatechol + H2O + NADP+ in the cytosol. 2,4-dichlorophenol,NADPH:oxygen oxidoreductase(6-hydroxylating), encoded by BCENMC03_RS19795 or BCENMC03_RS28160.
- 2,4-Dihydroxyacetophenone + O2 ⇌ 4-hydroxybenzoate + Formate + 2 H+ in the cytosol. 2,4-dihydroxyacetophenone oxidoreductase (C-C-bond-cleaving), encoded by BCENMC03_RS22640 or BLS50_RS24950 or BCENMC03_RS16250 or WP_012338223.1.
- 5,6-Dihydro-5-fluorouracil + H2O ⇌ alpha-Fluoro-beta-ureidopropionic acid + H+ in the cytosol. 5,6-dihydro-5-fluorouracil amidohydrolase, encoded by BCENMC03_RS32805 or BCENMC03_RS28550 or BCENMC03_RS26840 or BCENMC03_RS34465.
- H2O + Isoflurophate ⇌ Diisopropyl phosphate + 2 H+ + Hydrogen fluoride in the cytosol. Diisopropyl-fluorophosphate fluorohydrolase, encoded by WP_012339381.1 or WP_012329444.1 or BCENMC03_RS24960.
- 5-Deoxy-5-fluorocytidine + H2O + H+ ⇌ 5-Deoxy-5-fluorouridine + Ammonium in the cytosol. 5-deoxy-5-fluorocytidine aminohydrolase, encoded by BCENMC03_RS10920.
- (10E,12Z,15Z)-(9S)-9-Hydroperoxyoctadeca-10,12,15-trienoic acid ⇌ 9,10-Epoxyoctadecatrienoic acid + H2O in the cytosol. 9,10-Epoxyoctadecatrienoate hydrolase, encoded by WP_012327594.1.
- N-Formimino-L-aspartate ⇌ H2O + Imidazolone acetate in the cytosol. N-Formimino-L-aspartate hydroxylase, encoded by WP_012327712.1.
- 4-Sulfobenzaldehyde + H2O + NAD+ ⇌ 4-Sulfobenzoate + 2 H+ + NADH in the cytosol. 4-formylbenzenesulfonate:NAD+ oxidoreductase, encoded by WP_012339105.1 or WP_012329116.1.
- 5-Fluorodeoxyuridine + ATP ⇌ 5-Fluorodeoxyuridine monophosphate + ADP in the cytosol. ATP:5-fluorodeoxyuridine 5-phosphotransferase, encoded by WP_012339962.1 or WP_012327968.1.
- 2-Fluoro-cis,cis-muconate + H+ ⇌ 5-Fluoromuconolactone in the cytosol. 5-fluoromuconolactone lyase (decyclizing), encoded by WP_012336997.1.
- 5-Fluorouracil + H+ + 5-Phospho-alpha-D-ribose 1-diphosphate ⇌ 5-Fluorouridine monophosphate + Diphosphate in the cytosol. 5-fluorouridine monophosphate:diphosphate phospho-alpha-D-ribosyl-transferase, encoded by BCENMC03_RS18025 or purF or WP_011546278.1.
- ATP + Guanidinoethyl methyl phosphate ⇌ ADP + H+ + N-Phosphoguanidinoethyl methyl phosphate in the cytosol. ATP:guanidinoethyyl-methyl-phosphate phosphotransferase, encoded by WP_006476331.1 or BCENMC03_RS06500 or WP_012329429.1.
- 4-Hydroxybenzoylformate + H+ ⇌ 4-Hydroxybenzaldehyde (iJN746) + CO2 in the cytosol. 4-Hydroxybenzoylformate carboxy-lyase, encoded by BCENMC03_RS22820 or BCENMC03_RS19250.
- epsilon-Caprolactam + H2O ⇌ 6-Aminohexanoate in the cytosol. 2-Hydroxy-cyclohexan-1-one amidohydrolase, encoded by WP_012327712.1.
- 6-Aminohexanoate + 2-Oxoglutarate ⇌ 6-Oxohexanoate + L-glutamate in the cytosol. 6-aminohexanoate transaminase, encoded by BLS50_RS12130.
- 6-Oxohexanoate + H+ ⇌ Cyclohexan-1,2-dione + H2O in the cytosol. cyclohexane-1,2-dione acylhydrolase (decyclizing), encoded by BCENMC03_RS17065 or BCENMC03_RS04005 or WP_012327990.1.
- 4,5-Dihydro-4-Hydroxy-5-S-Glutathionyl-Benzo[A]Pyrene ⇌ Benzo[a]pyrene-4,5-oxide + Reduced glutathione + H+ in the cytosol. 4, 5-Dihydro-4-Hydroxy-5-S-Glutathionyl-Benzo[A]Pyrene Glutathione-Lyase (Epoxide-Forming) (EC 2.5.1.18), encoded by BCENMC03_RS16480.
- Aldophosphamide + Reduced glutathione ⇌ 4-Glutathionyl cyclophosphamide + H2O in the cytosol. aldophosphamide:glutathione R-transferase, encoded by BCENMC03_RS16480.
- Benzo[A]Pyrene-7,8-Diol + Reduced glutathione + H+ → 7,8-Dihydro-7-Hydroxy-8-S-Glutathionyl-Benzo[A]Pyrene + H2O in the cytosol. 7, 8-Dihydro-7-Hydroxy-8-S-Glutathionyl-Benzo[A]Pyrene Hydrolase (EC 2.5.1.18), encoded by BCENMC03_RS16480.
- (1S,2R)-Naphthalene 1,2-Oxide + Reduced glutathione → (1S)-Hydroxy-(2S)-glutathionyl-1,2-dihydronaphthalene + H+ in the cytosol. (1S)-Hydroxy- (2S)-Glutathionyl-1, 2-Dihydronaphthalene Glutathione-Lyase (Epoxide-Forming) (EC 2.5.1.18), encoded by BCENMC03_RS16480.
- Trichloroethene + Reduced glutathione → Hydrochloric Acid + S-(1,2-Dichlorovinyl)glutathione in the cytosol. Trichloroethene:Glutathione S- (1, 2-Dichlorovinyl)Transferase (EC 2.5.1.18), encoded by BCENMC03_RS16480.
- Bromobenzene-3,4-Oxide + Reduced glutathione + H+ → 3,4-Dihydro-3-Hydroxy-4-S-Glutathionyl Bromobenzene in the cytosol. 3, 4-Dihydro-3-Hydroxy-4-S-Glutathionyl Bromobenzene Glutathione-Lyase (Epoxide-Forming) (EC 2.5.1.18), encoded by BCENMC03_RS16480.
- Bromobenzene-2,3-Oxide + Reduced glutathione + H+ → 2,3-Dihydro-2-S-Glutathionyl-3-Hydroxy Bromobenzene in the cytosol. 2, 3-Dihydro-2-S-Glutathionyl-3-Hydroxy Bromobenzene Glutathione-Lyase (Epoxide-Forming) (EC 2.5.1.18), encoded by BCENMC03_RS16480.
- 1-Nitronaphthalene-5,6-Oxide + Reduced glutathione + H+ → 1-Nitro-5-Hydroxy-6-Glutathionyl-5,6-Dihydronaphthalene in the cytosol. 1-Nitro-5-Hydroxy-6-Glutathionyl-5, 6-Dihydronaphthalene Glutathione-Lyase (Epoxide-Forming) (EC 2.5.1.18), encoded by BCENMC03_RS16480.
- 1-Nitronaphthalene-5,6-Oxide + Reduced glutathione + H+ → 1-Nitro-5-Glutathionyl-6-Hydroxy-5,6-Dihydronaphthalene in the cytosol. 1-Nitro-5-Glutathionyl-6-Hydroxy-5, 6-Dihydronaphthalene Glutathione-Lyase (Epoxide-Forming) (EC 2.5.1.18), encoded by BCENMC03_RS16480.
- 1-Nitronaphthalene-7,8-Oxide + Reduced glutathione + H+ → 1-Nitro-7-Hydroxy-8-Glutathionyl-7,8-Dihydronaphthalene in the cytosol. 1-Nitro-7-Hydroxy-8-Glutathionyl-7, 8-Dihydronaphthalene Glutathione-Lyase (Epoxide-Forming) (EC 2.5.1.18), encoded by BCENMC03_RS16480.
- 1-Nitronaphthalene-7,8-Oxide + Reduced glutathione + H+ → 1-Nitro-7-Glutathionyl-8-Hydroxy-7,8-Dihydronaphthalene in the cytosol. 1-Nitro-7-Glutathionyl-8-Hydroxy-7, 8-Dihydronaphthalene Glutathione-Lyase (Epoxide-Forming) (EC 2.5.1.18), encoded by BCENMC03_RS16480.
- 2,2-Dichloroacetaldehyde + Reduced glutathione + H+ → S-(2,2-Dichloro-1-Hydroxy)Ethyl Glutathione in the cytosol. S- (2, 2-Dichloro-1-Hydroxy)Ethyl-Glutathione 2, 2-Dichloroacetaldehyde-Lyase (Glutathione-Forming) (EC 2.5.1.18), encoded by BCENMC03_RS16480.
- 1,1-Dichloroethylene Epoxide + Reduced glutathione → 2-(S-Glutathionyl)acetyl chloride + Hydrochloric Acid in the cytosol. 1, 1-Dichloroethylene-Epoxide:Glutathione S- (Chloroepoxyethyl)Transferase [2- (S-Glutathionyl)Acetyl-Chloride-Forming] (EC 2.5.1.18), encoded by BCENMC03_RS16480.
- 2-(S-Glutathionyl)acetyl chloride + Reduced glutathione → 2-(S-Glutathionyl)acetyl glutathione + Hydrochloric Acid in the cytosol. 2- (S-Glutathionyl)Acetyl-Chloride:Glutathione 2- (S-Glutathionyl)Acetyltransferase (EC 2.5.1.18), encoded by BCENMC03_RS16480.
- Chloroacetyl Chloride + Reduced glutathione → Hydrochloric Acid + S-(2-Chloroacetyl)glutathione in the cytosol. Chloroacetyl-Chloride:Glutathione S-Chloroacetyltransferase (EC 2.5.1.18), encoded by BCENMC03_RS16480.
- 2-Bromoacetaldehyde + Reduced glutathione → Hydrobromic Acid + S-(Formylmethyl)glutathione + 2 H+ in the cytosol. Glutathione Transferase (EC 2.5.1.18), encoded by BCENMC03_RS16480.
- 1,2-Dibromoethane + Reduced glutathione → Glutathione episulfonium ion + 2 Hydrobromic Acid + 2 H+ in the cytosol. 1, 2-Dibromoethane:Glutathione Ethylenetransferase (Episulfonium-Forming), encoded by BCENMC03_RS16480.
- Chloral Hydrate + H+ + NADH → Trichloroethanol + H2O + NAD+ in the cytosol. Trichloroethanol:NAD+ Oxidoreductase (EC 1.1.1.1), encoded by BCENMC03_RS17795 or WP_012339328.1 or WP_006476393.1 or BCENMC03_RS29365 or WP_011547847.1 or WP_012339312.1 or WP_012339796.1 or WP_012337414.1 or WP_011546997.1 or WP_011546140.1 or WP_012338451.1 or BCENMC03_RS20610 or WP_012337334.1 or BCENMC03_RS34695 or BCENMC03_RS34350 or BCENMC03_RS20095 or WP_012340016.1 or WP_012338281.1 or WP_012336665.1 or WP_012338808.1 or BCENMC03_RS15795.
- 2-Hydroxy-4-hydroxymethyl-benzaldehyde + H2O + NAD+ ⇌ 4-Hydroxymethylsalicylate + 2 H+ + NADH in the cytosol. 4-Hydroxymethylsalicylaldehyde: NAD+ Oxidoreductase, encoded by asd or BCENMC03_RS18085.
- 1-Hydroxy-2-naphthaldehyde + H2O + NAD+ ⇌ 1-Hydroxy-2-naphthoate + 2 H+ + NADH in the cytosol. 1-Hydroxy-2-naphthaldehyde: NAD+ Oxidoreductase, encoded by asd or BCENMC03_RS18085.
- 6-Oxo-2-hydroxycyclohexane-1-carboxyl-CoA + H2O ⇌ 3-Hydroxypimelyl-CoA + H+ in the cytosol. 2-hydroxy-6-oxocyclohexane-1-carbonyl-CoA hydrolase (decyclizing), encoded by BCENMC03_RS13325 or WP_012329134.1.
- 6-Ketoxycyclohex-1-ene-1-carboxyl-CoA + 2 H2O ⇌ 3-Hydroxypimelyl-CoA + H+ in the cytosol. 6-oxocyclohex-1-ene-1-carbonyl-CoA hydrolase (decyclizing), encoded by BCENMC03_RS08250 or BCENMC03_RS08345.
- 1-(4-Hydroxyphenyl)-2-(methylamino)ethanol ⇌ (4-hydroxyphenyl)acetaldehyde + methylammonium in the cytosol. 1-(4-Hydroxyphenyl)-2-(methylamino)ethanol hydro-lyase, encoded by WP_012327606.1.
- 4-Hydroxy-5-phenyltetrahydro-1,3-oxazin-2-one + NAD+ ⇌ 5-Phenyl-1,3-oxazinane-2,4-dione + H+ + NADH in the cytosol. 4-hydroxy-5-phenyltetrahydro-1,3-oxazin-2-one:NAD+ oxidoreductase, encoded by WP_012339328.1 or BCENMC03_RS17795 or WP_006476393.1 or BCENMC03_RS29365 or WP_011547847.1 or WP_012339796.1 or WP_012339312.1 or WP_011546997.1 or WP_012337414.1 or WP_012338451.1 or BCENMC03_RS20610 or WP_011546140.1 or WP_012337334.1 or BCENMC03_RS34695 or BCENMC03_RS34350 or WP_012340016.1 or BCENMC03_RS20095 or WP_012338808.1 or WP_012336665.1 or WP_012338281.1 or BCENMC03_RS15795.
- 3-Isopropylbut-3-enoyl-CoA + H2O ⇌ 3-Isopropylbut-3-enoic acid + CoA + 2 H+ in the cytosol. 3-Isopropylbut-3-enoyl-CoA thioesterase, encoded by WP_012329134.1 or BCENMC03_RS13325.
- 4-Isopropenyl-2-ketocyclohexane-1-carboxyl-CoA + H2O ⇌ 3-Isopropenylpimelyl-CoA + H+ in the cytosol. 4-Isopropenyl-2-oxy-cyclohexanecarboxyl-CoA Hydrolase, encoded by BCENMC03_RS08250 or BCENMC03_RS08345.
- 2-Oxocyclohexane-1-carbonyl-CoA + H2O ⇌ 2 H+ + Pimeloyl-CoA in the cytosol. 2-Ketocyclohexane-1-carboxyl-CoA Hydrolase, encoded by BCENMC03_RS13325 or WP_012329134.1.
- ATP + Deoxy-5-methylcytidylate ⇌ 5-Methyldeoxycytidine diphosphate + ADP in the cytosol. ATP:5-methyldeoxycytidine-5-phosphate phosphotransferase, encoded by pyrH.
- 2 H2O + 2 H+ + Methylenediurea ⇌ CO2 + N-(Hydroxymethyl)urea + 2 Ammonium in the cytosol. Methylenediurea aminohydrolase, encoded by BCENMC03_RS03150 or BCENMC03_RS10010 or WP_006476931.1 or WP_012328724.1.
- H2O + Methylenediurea ⇌ N-(Carboxyaminomethyl)urea + Ammonium in the cytosol. Methylenediurea aminohydrolase, encoded by WP_012328724.1 or WP_006476931.1 or BCENMC03_RS10010 or BCENMC03_RS03150.
- H2O + 2-Hydroxy-3-methylbenzaldehyde + NAD+ ⇌ 3-Methylsalicylate + 2 H+ + NADH in the cytosol. 3-Methylsalicylaldehyde: NAD+ Oxidoreductase, encoded by BCENMC03_RS18085 or asd.
- H+ + NADPH + Narbomycin + O2 → H2O + NADP+ + Pikromycin in the cytosol. narbomycin,reduced ferredoxin:oxygen oxidoreductase (pikromycin-forming), encoded by WP_006480133.1.
- 1-Naphthaldehyde + H2O + NAD+ ⇌ alpha-Naphthoic acid + 2 H+ + NADH in the cytosol. 1-Naphthaldehyde: NAD+ Oxidoreductase, encoded by BCENMC03_RS18085 or asd.
- 2-Naphthaldehyde + H2O + NAD+ ⇌ beta-Naphthoic acid + 2 H+ + NADH in the cytosol. 2-Naphthaldehyde: NAD+ Oxidoreductase, encoded by asd or BCENMC03_RS18085.
- 6-Oxo-2-hydroxy-7-(4-chlorophenyl)-3,8,8-trichloroocta-2E,4E,7E- trienoate + H2O ⇌ 2-(4-Chlorophenyl)-3,3-dichloropropenoate + H+ + 2-Hydroxy-3-chloropenta-2,4-dienoate in the cytosol. 6-Oxo-2-hydroxy-7-(4-chlorophenyl)-3,8,8-trichloroocta-2E,4E,7E-trienoate hydrolase, encoded by BCENMC03_RS08345 or BCENMC03_RS08250.
- H2O + Penicillin ⇌ H+ + Penicilloic acid in the cytosol. Penicillin hydrolase, encoded by BCENMC03_RS32805 or BCENMC03_RS28550 or BCENMC03_RS26840 or BCENMC03_RS34465.
- H2O + Pentanamide ⇌ Valeric Acid + Ammonium in the cytosol. Pentanamide amidohydrolase, encoded by BCENMC03_RS32145 or WP_012329329.1 or WP_012329397.1 or WP_012329330.1 or BLS50_RS09285.
- H2O + Penicillin G → Benzylpenicilloic acid + H+ in the cytosol. Penicillin G Hydrolase, encoded by BCENMC03_RS26840 or BCENMC03_RS34465 or BCENMC03_RS32805 or BCENMC03_RS28550.
- 2-Phenyl-1,3-propanediol monocarbamate + NAD+ ⇌ 3-Carbamoyl-2-phenylpropionaldehyde + H+ + NADH in the cytosol. 2-phenyl-1,3-propanediol monocarbamate:NAD+ oxidoreductase, encoded by BCENMC03_RS29365 or WP_006476393.1 or BCENMC03_RS17795 or WP_012339328.1 or WP_012339796.1 or WP_012339312.1 or WP_011547847.1 or BCENMC03_RS34350 or BCENMC03_RS34695 or WP_012337334.1 or WP_012338451.1 or BCENMC03_RS20610 or WP_011546140.1 or WP_011546997.1 or WP_012337414.1 or WP_012338808.1 or WP_012336665.1 or BCENMC03_RS15795 or WP_012338281.1 or WP_012340016.1 or BCENMC03_RS20095.
- ATP + Streptomycin ⇌ ADP + Streptomycin 6-phosphate in the cytosol. ATP:streptomycin 6-phosphotransferase, encoded by BCENMC03_RS03695 or WP_012327943.1.
- Styrene oxide ⇌ phenylacetaldehyde in the cytosol. Styrene-oxide isomerase, encoded by WP_011545408.1.
- NAD+ + trans-3-Chloro-2-propene-1-ol ⇌ H+ + NADH + trans-3-Chloroallyl aldehyde in the cytosol. trans-3-Chloro-2-propene-1-ol:NAD+ oxidoreductase, encoded by BCENMC03_RS20610 or WP_012338451.1 or WP_011546140.1 or WP_011546997.1 or WP_012337414.1 or BCENMC03_RS34350 or BCENMC03_RS34695 or WP_012337334.1 or WP_012340016.1 or BCENMC03_RS20095 or WP_012336665.1 or BCENMC03_RS15795 or WP_012338808.1 or WP_012338281.1 or WP_006476393.1 or BCENMC03_RS17795 or WP_012339328.1 or BCENMC03_RS29365 or WP_011547847.1 or WP_012339796.1 or WP_012339312.1.
- 6-Thioinosine 5-monophosphate + H2O + NAD+ ⇌ 6-Thioxanthine 5-monophosphate + H+ + NADH in the cytosol. 6-thioinosine 5-monophosphate:NAD+ oxidoreductase, encoded by WP_012328747.1 or WP_012338362.1.
- ATP + Viomycin ⇌ ADP + H+ + O-Phosphoviomycin in the cytosol. ATP:viomycin O-phosphotransferase, encoded by BCENMC03_RS11640 or BLS50_RS13330 or WP_012328132.1.

Genes: BLS50_RS03855, BLS50_RS02575, WP_012336713.1, BLS50_RS12130, WP_006480548.1, BCENMC03_RS16480, WP_011547847.1, WP_012339796.1, WP_012339312.1, BCENMC03_RS17795, WP_012339328.1, WP_006476393.1, BCENMC03_RS29365, WP_012340016.1, BCENMC03_RS20095, WP_012336665.1, WP_012338808.1, WP_012338281.1, BCENMC03_RS15795, WP_011546997.1, WP_012337414.1, WP_012338451.1, BCENMC03_RS20610, WP_011546140.1, WP_012337334.1, BCENMC03_RS34350, BCENMC03_RS34695, WP_012327934.1, WP_012328846.1, BCENMC03_RS11055, asd, BCENMC03_RS18085, WP_012336997.1, BCENMC03_RS04100, WP_012339274.1, BCENMC03_RS24110, WP_012328007.1, WP_011546008.1, BCENMC03_RS12830, BCENMC03_RS17065, BCENMC03_RS04005, WP_012327990.1, BCENMC03_RS15770, metX, eda, BCENMC03_RS31100, WP_012337198.1, BCENMC03_RS33600, WP_012336750.1, BCENMC03_RS14295, BCENMC03_RS17060, WP_011546253.1, WP_012338326.1, BCENMC03_RS19795, BCENMC03_RS28160, WP_012339699.1, WP_012339953.1, WP_011549038.1, WP_012327713.1, WP_012336879.1, WP_011548153.1, WP_012337170.1, WP_012339015.1, WP_011547443.1, WP_012327596.1, BCENMC03_RS00525, BLS50_RS26340, BCENMC03_RS02560, WP_012327834.1, BCENMC03_RS22640, BLS50_RS24950, BCENMC03_RS16250, WP_012338223.1, BCENMC03_RS32805, BCENMC03_RS28550, BCENMC03_RS26840, BCENMC03_RS34465, WP_012339381.1, WP_012329444.1, BCENMC03_RS24960, BCENMC03_RS10920, WP_012327594.1, WP_012327712.1, WP_012339105.1, WP_012329116.1, WP_012339962.1, WP_012327968.1, BCENMC03_RS18025, purF, WP_011546278.1, WP_006476331.1, BCENMC03_RS06500, WP_012329429.1, BCENMC03_RS22820, BCENMC03_RS19250, BCENMC03_RS08250, BCENMC03_RS08345, BCENMC03_RS13325, WP_012329134.1, WP_012327606.1, pyrH, BCENMC03_RS03150, BCENMC03_RS10010, WP_006476931.1, WP_012328724.1, WP_006480133.1, BCENMC03_RS32145, WP_012329329.1, WP_012329397.1, WP_012329330.1, BLS50_RS09285, BCENMC03_RS03695, WP_012327943.1, WP_011545408.1, WP_012328747.1, WP_012338362.1, BCENMC03_RS11640, BLS50_RS13330, WP_012328132.1